D-alanine biosynthesis in Cnuibacter physcomitrellae

Class: Amino-acid biosynthesis. Proteins placed by automatic annotation (unreviewed entries).

Sub-pathway: D-alanine from L-alanine
Step 1 of 1: alanine racemase (EC 5.1.1.1). Genes: B5808_04905 (A0A1X9LHN8), B5808_04910 (A0A1X9LK03)
  L-alanine = D-alanine [RHEA:20249]
